# L-Threonine Degradation to Methylglyoxal (SMP0489562)

Organism: Paenibacillus lactis 154
Category: Metabolite Pathway / Metabolic
Propagated by homology from SMP0002118

## Reactions among these elements
1. L-2-Amino-3-oxobutanoic acid + Hydrogen Ion => Carbon dioxide + Aminoacetone

## Genes in the diagram
PaelaDRAFT_3280, PaelaDRAFT_3824

## Compounds and other labels in the diagram
Aminoacetone; Ammonium; Carbon dioxide; Copper; Hydrogen Ion; Hydrogen peroxide; L-2-Amino-3-oxobutanoic acid; L-Threonine; NAD; NADH; NAD  H+; Oxygen; Protein; Pyruvaldehyde; Topaquinone; Water; Zinc (II) ion

## Summary
L-threonine is degrade into methylglyoxal (pyruvaldehyde) by first reacting with a NDA dependent threonine dehydrogenase resulting in the release of a hydrogen ion, an NADH and a 2-amino-3-oxobutanoate. The latter compound reacts spontaneously with a hydrogen ion resulting in the release of a carbon dioxide and a aminoacetone. The aminoacetone in turn reacts with an oxygen and a water molecule through an aminoacetone oxidase resulting in the release of a hydrogen peroxide, ammonium and a methylglyoxal which can then be incorporated in the methylglyoxal degradation pathways.